A KEGG organism pathway
Organism: Gossypium raimondii (Eukaryotes > Plants > Eudicots > Mallow family)
Derived from the reference map by orthology, which does not show that the pathway is active here.

[Interactions and regulation (reference wiring, genes placed by orthology)]
  The complex of 105776987 [PHYB] + 105795211 [PIF3]/105761152 [PIF3]/105802905 [PIF3] induces expression of 105763978 [LHY]/105802855 [LHY]/105763979 [LHY].
  105763978 [LHY]/105802855 [LHY]/105763979 [LHY] represses expression of 105788428 [TOC1] and 105794977 [TCP21]/105782793 [TCP21]/105764141 [TCP21].
  105788428 [TOC1] inhibits 105794977 [TCP21]/105782793 [TCP21]/105764141 [TCP21].
  105788428 [TOC1] represses expression of 105769864 [GI]/105797019 [GI].
  105795211 [PIF3]/105761152 [PIF3]/105802905 [PIF3] binds 105776987 [PHYB].
  105804272 [ELF3] group (105804272 [ELF3], 105804396 [ELF3], 105799056 [ELF3], 105770020 [ELF3]) inhibits 105776987 [PHYB].
  105776987 [PHYB] changes state to 105776987 [PHYB].
  105780145 [PRR7]/105769855 [PRR7]/105799892 [PRR7] represses expression of 105763978 [LHY]/105802855 [LHY]/105763979 [LHY].
  105765410 [PRR5] group (105765410 [PRR5], 105780403 [PRR5], 105801851 [PRR5], 105802847 [PRR5]) represses expression of 105763978 [LHY]/105802855 [LHY]/105763979 [LHY].
  105804796 [PHYA]/105782636 [PHYA] changes state to 105804796 [PHYA]/105782636 [PHYA].
  105795211 [PIF3]/105761152 [PIF3]/105802905 [PIF3] binds 105804796 [PHYA]/105782636 [PHYA].
  105769533 [CRY1] group (105769533 [CRY1], 105770168 [CRY1], 105796727 [CRY2], 105800655 [CRY2]) inhibits the complex of 105794095 [RFWD2] group (105794095 [RFWD2], 105777924 [RFWD2], 105800051 [RFWD2], 105803450 [RFWD2]) + 105804272 [ELF3] group and the complex of 105794095 [RFWD2] group + 105802777 [SPA1_2]/105765283 [SPA1_2]/105761280 [SPA3_4].
  The complex of 105794095 [RFWD2] group + 105802777 [SPA1_2]/105765283 [SPA1_2]/105761280 [SPA3_4] inhibits 105792837 [HY5] by ubiquitination.
  The complex of 105794095 [RFWD2] group + 105804272 [ELF3] group inhibits 105769864 [GI]/105797019 [GI] by ubiquitination.
  105769864 [GI]/105797019 [GI] activates the complex of 105785569 [FKF1]/105764380 [FKF1] + 105769864 [GI]/105797019 [GI] and the complex of 105790193 [ZTL]/105767369 [ZTL] + 105769864 [GI]/105797019 [GI].
  105769864 [GI]/105797019 [GI] induces expression of 105763186 [CO].
  The complex of 105790193 [ZTL]/105767369 [ZTL] + 105769864 [GI]/105797019 [GI] inhibits 105788428 [TOC1] by ubiquitination.
  105763186 [CO] induces expression of 105792738 [FT].

[Genes]
  105776987: phytochrome B [K12121]
  105804796: phytochrome A [K12120]
  105782636: phytochrome A [K12120]
  105795211: transcription factor PHYTOCHROME INTERACTING FACTOR-LIKE 15 [K12126]
  105761152: transcription factor PIF3 isoform X1 [K12126]
  105802905: uncharacterized protein LOC105802905 [K12126]
  105804272: protein EARLY FLOWERING 3 [K12125]
  105804396: protein EARLY FLOWERING 3 [K12125]
  105799056: protein HEADING DATE 3B [K12125]
  105770020: protein HEADING DATE 3B [K12125]
  105780145: two-component response regulator-like PRR37 isoform X1 [K12129]
  105769855: two-component response regulator-like APRR3 [K12129]
  105799892: two-component response regulator-like APRR7 [K12129]
  105765410: two-component response regulator-like APRR5 isoform X1 [K12130]
  105780403: two-component response regulator-like APRR5 isoform X1 [K12130]
  105801851: two-component response regulator-like APRR5 isoform X1 [K12130]
  105802847: two-component response regulator-like APRR3 isoform X1 [K12130]
  105763978: protein LATE ELONGATED HYPOCOTYL isoform X1 [K12133]
  105802855: protein LATE ELONGATED HYPOCOTYL isoform X3 [K12133]
  105763979: protein LATE ELONGATED HYPOCOTYL isoform X1 [K12133]
  105787664: casein kinase II subunit alpha-2 isoform X1 [K03097; EC 2.7.11.1]
  105787665: casein kinase II subunit alpha isoform X1 [K03097; EC 2.7.11.1]
  105776990: casein kinase II subunit alpha-2 [K03097; EC 2.7.11.1]
  105802237: casein kinase II subunit alpha-2 [K03097; EC 2.7.11.1]
  105804014: casein kinase II subunit alpha [K03097; EC 2.7.11.1]
  105763414: casein kinase II subunit alpha-2 [K03097; EC 2.7.11.1]
  105789320: casein kinase II subunit beta-1 [K03115]
  105790306: casein kinase II subunit beta-1 [K03115]
  105791994: casein kinase II subunit beta-1 isoform X1 [K03115]
  105791713: putative casein kinase II subunit beta-4 isoform X1 [K03115]
  105765053: casein kinase II subunit beta-1 isoform X1 [K03115]
  105802525: putative casein kinase II subunit beta-4 [K03115]
  105801980: casein kinase II subunit beta-2 isoform X1 [K03115]
  105763762: putative casein kinase II subunit beta-4 [K03115]
  105794977: transcription factor TCP21 [K16221]
  105782793: transcription factor TCP21 [K16221]
  105764141: transcription factor TCP7 [K16221]
  105788428: two-component response regulator-like APRR1 [K12127]
  105790193: adagio protein 1 [K12115]
  105767369: adagio protein 1 [K12115]
  105769864: protein GIGANTEA [K12124]
  105797019: protein GIGANTEA isoform X1 [K12124]
  105796566: chalcone synthase 1 [K00660; EC 2.3.1.74]
  105798009: chalcone synthase 2 [K00660; EC 2.3.1.74]
  105766053: chalcone synthase 2 [K00660; EC 2.3.1.74]
  105770782: chalcone synthase 2 [K00660; EC 2.3.1.74]
  105776651: chalcone synthase 1 [K00660; EC 2.3.1.74]
  105776697: chalcone synthase 1 [K00660; EC 2.3.1.74]
  105769533: cryptochrome-1 isoform X1 [K12118]
  105770168: cryptochrome-1 isoform X1 [K12118]
  105796727: cryptochrome-1 isoform X1 [K12119]
  105800655: cryptochrome-1 isoform X1 [K12119]
  105794095: WD repeat-containing protein RUP2 [K10143; EC 2.3.2.27]
  105777924: E3 ubiquitin-protein ligase COP1 [K10143; EC 2.3.2.27]
  105800051: LOW QUALITY PROTEIN: WD repeat-containing protein RUP2 [K10143; EC 2.3.2.27]
  105803450: E3 ubiquitin-protein ligase COP1 [K10143; EC 2.3.2.27]
  105785569: adagio protein 3 isoform X1 [K12116]
  105764380: adagio protein 3 [K12116]
  105763186: zinc finger protein CONSTANS-LIKE 2 [K12135]
  105792738: protein HEADING DATE 3A [K16223]
  105802777: protein SUPPRESSOR OF PHYA-105 1 isoform X1 [K16240]
  105765283: protein SPA1-RELATED 2 isoform X1 [K16240]
  105761280: protein SPA1-RELATED 3 isoform X1 [K26557]
  105792837: transcription factor HY5 [K16241]

The pathway described above: Circadian rhythm - plant - Gossypium raimondii
KEGG pathway gra04712
Class: Organismal Systems > Environmental adaptation
